Pentose and glucuronate interconversions - Pseudomonas bijieensis
KEGG pathway pbz00040
Organism: Pseudomonas bijieensis (Prokaryotes > Bacteria > other Gammaproteobacteria > Pseudomonas)
Genes are placed on KEGG's reference pathway by orthology. The organism may not use every step.
Class: Metabolism > Carbohydrate metabolism

## Reactions
* UDP-glucose <=> UDP-glucuronate. UDP-glucose + H2O + 2 NAD+ <=> UDP-glucuronate + 2 NADH + 2 H+ (R00286, EC 1.1.1.22). Catalysed by UDPglucose 6-dehydrogenase: GN234_02750, GN234_28235.
* D-Xylulose <=> D-Xylulose 5-phosphate. ATP + D-Xylulose <=> ADP + D-Xylulose 5-phosphate (R01639, EC 2.7.1.17). Catalysed by xylulokinase: xylB (GN234_04015).
* D-Glucose 1-phosphate => UDP-glucose. UTP + D-Glucose 1-phosphate <=> Diphosphate + UDP-glucose (R00289, EC 2.7.7.9). Catalysed by UTP--glucose-1-phosphate uridylyltransferase: galU (GN234_06445).
* D-Fructuronate <=> D-Mannonate. D-Mannonate + NAD+ <=> D-Fructuronate + NADH + H+ (R02454, EC 1.1.1.57). Catalysed by fructuronate reductase: GN234_00775.
* D-Mannonate <=> 2-Dehydro-3-deoxy-D-gluconate. D-Mannonate <=> 2-Dehydro-3-deoxy-D-gluconate + H2O (R05606, EC 4.2.1.8). Catalysed by mannonate dehydratase: uxuA (GN234_00780); mannonate dehydratase: GN234_00760.
* L-Gulonate <=> D-Fructuronate. L-Gulonate + NAD+ <=> D-Fructuronate + NADH + H+ (R10848, EC 1.1.1.380). Catalysed by L-gulonate 5-dehydrogenase: GN234_00765.
* D-Xylonate <=> 2-Dehydro-3-deoxy-D-xylonate. D-Xylonate <=> 2-Dehydro-3-deoxy-D-xylonate + H2O (R02429, EC 4.2.1.82). Catalysed by xylonate dehydratase: GN234_00545.
* 2,5-Dioxopentanoate => 2-Oxoglutarate. 2,5-Dioxopentanoate + NADP+ + H2O <=> 2-Oxoglutarate + NADPH + H+ (R00264, EC 1.2.1.26). Catalysed by 2,5-dioxopentanoate dehydrogenase: GN234_05465, GN234_29710.
* 2,5-Dioxopentanoate => 2-Oxoglutarate. 2,5-Dioxopentanoate + NAD+ + H2O <=> 2-Oxoglutarate + NADH + H+ (R11768, EC 1.2.1.-). Catalysed by alpha-ketoglutaric semialdehyde dehydrogenase: GN234_13745.
* D-Xylose <=> D-Xylulose (R01432, EC 5.3.1.5). Catalysed by xylose isomerase: xylA (GN234_01795).
* D-Ribulose 5-phosphate <=> D-Xylulose 5-phosphate (R01529, EC 5.1.3.1). Catalysed by ribulose-phosphate 3-epimerase: rpe (GN234_21155).
